A KEGG organism pathway
Organism: Yersinia intermedia (Prokaryotes > Bacteria > Enterobacteria > Yersinia)
Projected from a reference pathway through KEGG orthologs, so not all of it need apply to this organism.

Genes
* ppiA (CH53_1526): peptidyl-prolyl cis-trans isomerase A [K03767; EC 5.2.1.8]

Name of this pathway: Viral life cycle - HIV-1 - Yersinia intermedia
KEGG pathway yin03250
Class: Genetic Information Processing > Information processing in viruses
